Carbohydrate digestion and absorption - Tupaia chinensis (Chinese tree shrew)
KEGG pathway tup04973
Organism: Tupaia chinensis (Chinese tree shrew) (Eukaryotes > Animals > Mammals > Scandentia)
Projected from a reference pathway through KEGG orthologs, so not all of it need apply to this organism.
Class: Organismal Systems > Digestive system

Dietary carbohydrate in humans and omnivorous animals is a major nutrient. The carbohydrates that we ingest vary from the lactose in milk to complex carbohydrates. These carbohydrates are digested to monosaccharides, mostly glucose, galactose and fructose, prior to absorption in the small intestine. Glucose and galactose are initially transported into the enterocyte by SGLT1 located in the apical brush border membrane and then exit through the basolateral membrane by either GLUT2 or exocytosis. In a new model of intestinal glucose absorption, transport by SGLT1 induces rapid insertion and activation of GLUT2 in the brush border membrane by a PKC betaII-dependent mechanism. Moreover, trafficking of apical GLUT2 is rapidly up-regulated by glucose and artificial sweeteners, which act through T1R2 + T1R3/alpha-gustducin to activate PLC-beta2 and PKC-beta II. Fructose is transported separately by the brush border GLUT5 and then released out of the enterocyte into the blood by GLUT2.

Interactions and regulation (reference wiring, genes placed by orthology)
D-Fructose activates PIK3R2 group (PIK3R2, PIK3R3, PIK3R1, PIK3CA, PIK3CD, PIK3CB, 106736453 [PIK3CA_B_D]).
PIK3R2 group activates Phosphatidylinositol-3,4,5-trisphosphate.
Phosphatidylinositol-3,4,5-trisphosphate activates AKT2/AKT3/AKT1.
AKT2/AKT3/AKT1 indirectly activates SLC2A5.
The complex of TAS1R2 + TAS1R3 activates GNAT3.
GNAT3 activates PLCB3 group (PLCB3, PLCB4, PLCB1, PLCB2).
PLCB3 group activates Diacylglycerol.
Diacylglycerol activates PRKCB.
PRKCB indirectly activates SLC2A2.

Genes
HK3 (102479777): hexokinase 3 [K00844; EC 2.7.1.1]
HK1 (102493365): hexokinase 1 [K00844; EC 2.7.1.1]
HKDC1 (102494607): hexokinase domain containing 1 [K00844; EC 2.7.1.1]
HK2 (102499175): hexokinase 2 [K00844; EC 2.7.1.1]
PIK3CA (102483329): phosphatidylinositol 4,5-bisphosphate 3-kinase catalytic subunit alpha isoform [K00922; EC 2.7.1.153]
PIK3CD (102500530): phosphatidylinositol-4,5-bisphosphate 3-kinase catalytic subunit delta [K00922; EC 2.7.1.153]
PIK3CB (102502163): phosphatidylinositol-4,5-bisphosphate 3-kinase catalytic subunit beta [K00922; EC 2.7.1.153]
106736453: phosphatidylinositol 4,5-bisphosphate 3-kinase catalytic subunit alpha isoform-like [K00922; EC 2.7.1.153]
G6PC2 (102482686): glucose-6-phosphatase catalytic subunit 2 [K01084; EC 3.1.3.9]
G6PC1 (102492187): glucose-6-phosphatase catalytic subunit [K01084; EC 3.1.3.9]
G6PC3 (102502251): glucose-6-phosphatase catalytic subunit 3 [K01084; EC 3.1.3.9]
AMY2A (102492959): pancreatic alpha-amylase [K01176; EC 3.2.1.1]
SI (102498900): sucrase-isomaltase [K01203; EC 3.2.1.48, 3.2.1.10]
LCT (102470311): lactase [K01229; EC 3.2.1.108, 3.2.1.62]
FXYD2 (102481218): FXYD domain containing ion transport regulator 2 [K01538]
ATP1A3 (102475448): ATPase Na+/K+ transporting subunit alpha 3 [K01539; EC 7.2.2.13]
ATP1A2 (102483255): sodium/potassium-transporting ATPase subunit alpha-2 [K01539; EC 7.2.2.13]
ATP1A1 (102483994): ATPase Na+/K+ transporting subunit alpha 1 [K01539; EC 7.2.2.13]
ATP1B2 (102467892): ATPase Na+/K+ transporting subunit beta 2 [K01540]
ATP1B4 (102474656): ATPase Na+/K+ transporting family member beta 4 [K01540]
ATP1B1 (102481090): ATPase Na+/K+ transporting subunit beta 1 [K01540]
ATP1B3 (102486693): ATPase Na+/K+ transporting subunit beta 3 [K01540]
102493344: sodium/potassium-transporting ATPase subunit beta [K01540]
PIK3R2 (102469401): phosphoinositide-3-kinase regulatory subunit 2 [K02649]
PIK3R3 (102484444): phosphoinositide-3-kinase regulatory subunit 3 [K02649]
PIK3R1 (102484500): phosphoinositide-3-kinase regulatory subunit 1 [K02649]
AKT2 (102472172): AKT serine/threonine kinase 2 [K04456; EC 2.7.11.1]
AKT3 (102474297): AKT serine/threonine kinase 3 [K04456; EC 2.7.11.1]
AKT1 (102492771): AKT serine/threonine kinase 1 [K04456; EC 2.7.11.1]
TAS1R2 (102474616): taste receptor type 1 member 2 [K04625]
TAS1R3 (102468702): taste receptor type 1 member 3 [K04626]
CACNA1D (102484770): calcium voltage-gated channel subunit alpha1 D [K04851]
PLCB3 (102472532): phospholipase C beta 3 [K05858; EC 3.1.4.11]
PLCB4 (102476196): phospholipase C beta 4 [K05858; EC 3.1.4.11]
PLCB1 (102477438): phospholipase C beta 1 [K05858; EC 3.1.4.11]
PLCB2 (102492903): phospholipase C beta 2 [K05858; EC 3.1.4.11]
SLC2A2 (102497006): solute carrier family 2 member 2 [K07593]
SLC2A5 (102503330): solute carrier family 2 member 5 [K08143]
SLC37A4 (102492710): solute carrier family 37 member 4 [K08171]
MGAM (102479933): maltase-glucoamylase [K12047; EC 3.2.1.20, 3.2.1.3]
102480355: probable maltase-glucoamylase 2 [K12047; EC 3.2.1.20, 3.2.1.3]
SLC5A1 (102482066): solute carrier family 5 member 1 [K14158]
102491644: sodium\/glucose cotransporter 1 [K14158]
PRKCB (102469271): protein kinase C beta [K19662; EC 2.7.11.13]
GNAT3 (102479736): guanine nucleotide-binding protein G(t) subunit alpha 3 [K19729]
